MapMan bin: Photosynthesis > photophosphorylation > photosystem II > assembly
Species: Quercus lobata
Database: MapMan bin assignment (PLAZA 5.0)
Identifier: 1.1.1.3
Parent bin: Photosynthesis > photophosphorylation > photosystem II
Child terms with annotated genes: Photosynthesis > photophosphorylation > photosystem II > assembly > assembly factor (LPA1) (1); Photosynthesis > photophosphorylation > photosystem II > assembly > assembly factor (Psb29) (1); Photosynthesis > photophosphorylation > photosystem II > assembly > assembly factor (Psb32) (1); Photosynthesis > photophosphorylation > photosystem II > assembly > stabilizing factor (Psb33) (3); Photosynthesis > photophosphorylation > photosystem II > assembly > assembly factor (PAM68) (2); Photosynthesis > photophosphorylation > photosystem II > assembly > assembly factor (RBD1) (2); Photosynthesis > photophosphorylation > photosystem II > assembly > chaperone-like assembly factor (SCO2/CYO1) (1); Photosynthesis > photophosphorylation > photosystem II > assembly > assembly factor (TerC) (1); Photosynthesis > photophosphorylation > photosystem II > assembly > assembly factor (LTO1) (1); Photosynthesis > photophosphorylation > photosystem II > assembly > psbA-translation activator (HCF173) (1); Photosynthesis > photophosphorylation > photosystem II > assembly > assembly factor (LPA2) (1); Photosynthesis > photophosphorylation > photosystem II > assembly > psbJ/psbN-translation activator (LPE1) (1); Photosynthesis > photophosphorylation > photosystem II > assembly > thioredoxin (TRX-M) (5); Photosynthesis > photophosphorylation > photosystem II > assembly > LHCII-stabilizing factor  (SEP3) (2); Photosynthesis > photophosphorylation > photosystem II > assembly > membrane fusion protein (VIPP) (1); Photosynthesis > photophosphorylation > photosystem II > assembly > thylakoid biogenesis factor (CPSFL1) (1); Photosynthesis > photophosphorylation > photosystem II > assembly > protein-folding catalyst (FKBP20-2) (1); Photosynthesis > photophosphorylation > photosystem II > assembly > assembly factor (LPA3) (2); Photosynthesis > photophosphorylation > photosystem II > assembly > assembly factor (HCF106) (1); Photosynthesis > photophosphorylation > photosystem II > assembly > assembly factor (HCF136) (1); Photosynthesis > photophosphorylation > photosystem II > assembly > assembly factor (HCF243) (1); Photosynthesis > photophosphorylation > photosystem II > assembly > HCF244-OHP assembly factor complex (6); Photosynthesis > photophosphorylation > photosystem II > assembly > regulatory protein (Psb27) (1); Photosynthesis > photophosphorylation > photosystem II > assembly > regulatory protein (Psb28) (1)

Photosynthesis > photophosphorylation > photosystem II > assembly > assembly factor (LPA1) (1):
- LPA1 (tetratricopeptide repeat (TPR)-containing protein)

Photosynthesis > photophosphorylation > photosystem II > assembly > assembly factor (Psb29) (1):
- PSB29 (photosystem II reaction center PSB29 protein)

Photosynthesis > photophosphorylation > photosystem II > assembly > assembly factor (Psb32) (1):
TLP18.3

Photosynthesis > photophosphorylation > photosystem II > assembly > stabilizing factor (Psb33) (3):
- LOC115960945 (uncharacterized LOC115960945)
- QL09p003724
- QL09p003744

Photosynthesis > photophosphorylation > photosystem II > assembly > assembly factor (PAM68) (2):
- LOC115960509 (transmembrane protein, putative (DUF3464))
- PAM68 (PAM68-like protein (DUF3464))

Photosynthesis > photophosphorylation > photosystem II > assembly > assembly factor (RBD1) (2):
- LOC115981834 (rubredoxin-like)
- LOC115979178 (rubredoxin-like)

Photosynthesis > photophosphorylation > photosystem II > assembly > chaperone-like assembly factor (SCO2/CYO1) (1):
- SCO2 (protein disulfide isomerase)

Photosynthesis > photophosphorylation > photosystem II > assembly > assembly factor (TerC) (1):
PDE149

Photosynthesis > photophosphorylation > photosystem II > assembly > assembly factor (LTO1) (1):
- LTO1 (NAD(P)H dehydrogenase (quinone)s)

Photosynthesis > photophosphorylation > photosystem II > assembly > psbA-translation activator (HCF173) (1):
- HCF173 (high chlorophyll fluorescence phenotype 173)

Photosynthesis > photophosphorylation > photosystem II > assembly > assembly factor (LPA2) (1):
- LPA2 (low psii accumulation2)

Photosynthesis > photophosphorylation > photosystem II > assembly > psbJ/psbN-translation activator (LPE1) (1):
- LOC115976537 (Pentatricopeptide repeat (PPR-like) superfamily protein)

Photosynthesis > photophosphorylation > photosystem II > assembly > thioredoxin (TRX-M) (5):
LOC115957806, LOC115958438, LOC115960893, QL02p049515, QL11p035638

Photosynthesis > photophosphorylation > photosystem II > assembly > LHCII-stabilizing factor  (SEP3) (2):
LOC115972166, QL09p027352

Photosynthesis > photophosphorylation > photosystem II > assembly > membrane fusion protein (VIPP) (1):
QL10p052769

Photosynthesis > photophosphorylation > photosystem II > assembly > thylakoid biogenesis factor (CPSFL1) (1):
QL10p008901

Photosynthesis > photophosphorylation > photosystem II > assembly > protein-folding catalyst (FKBP20-2) (1):
- LOC115983188 (FKBP-like peptidyl-prolyl cis-trans isomerase family protein)

Photosynthesis > photophosphorylation > photosystem II > assembly > assembly factor (LPA3) (2):
QL05p035856, QL04p063552

Photosynthesis > photophosphorylation > photosystem II > assembly > assembly factor (HCF106) (1):
HCF106

Photosynthesis > photophosphorylation > photosystem II > assembly > assembly factor (HCF136) (1):
- QL03p045967

Photosynthesis > photophosphorylation > photosystem II > assembly > assembly factor (HCF243) (1):
HCF243

Photosynthesis > photophosphorylation > photosystem II > assembly > HCF244-OHP assembly factor complex (6):
- LOC115975517 (light-harvesting complex-like protein OHP2, chloroplastic)
- QL07p030897
- LOC115975524 (light-harvesting complex-like protein OHP2, chloroplastic)
- QL07p030115
- QL11p054687
- HCF244 (NAD(P)-binding Rossmann-fold superfamily protein)

Photosynthesis > photophosphorylation > photosystem II > assembly > regulatory protein (Psb27) (1):
- PSB27 (photosystem II family protein)

Photosynthesis > photophosphorylation > photosystem II > assembly > regulatory protein (Psb28) (1):
- QL09p041558
